Minicystis-rosea (paromita98/RECONSTRUCTION-OF-GENOME-SCALE-METABOLIC-MODEL): choline degradation II
Organism: Minicystis rosea
4 reactions.

1. Choline:oxygen 1-oxidoreductase (rxn00032_c0), EC 1.1.3.17
   O2 + 2 Choline → 2 H2O + 2 Betaine aldehyde  (cytosol)

2. betaine aldehyde:oxygen oxidoreductase (rxn11743_c0), EC 1.1.3.17
   H2O + O2 + Betaine aldehyde → H+ + H2O2 + BET  (cytosol)

3. Choline:oxygen 1-oxidoreductase (rxn00752_c0), EC 1.1.3.17
   O2 + Choline → H2O2 + Betaine aldehyde  (cytosol)

4. choline oxidase (rxn11744_c0), EC 1.1.3.17
   H2O + 2 O2 + Choline → H+ + 2 H2O2 + BET  (cytosol)